Protein sumoylation in Lophium mytilinum

Class: Protein modification. Proteins placed by automatic annotation (unreviewed entries).

Other members. Genes: BU16DRAFT_470680 (A0A6A6QEC8), BU16DRAFT_462910 (A0A6A6QRJ1), BU16DRAFT_549558 (A0A6A6QTV7)
